DNA replication in Methylibium petroleiphilum PM1

Class: Genetic information processing. Proteins placed by automatic annotation (unreviewed entries).

Member: ribonucleoside-diphosphate reductase (EC 1.17.4.1). Genes: Mpe_A3213 (A2SKS7), Mpe_A3214 (A2SKS8)
  a 2'-deoxyribonucleoside 5'-diphosphate + [thioredoxin]-disulfide + H2O = a ribonucleoside 5'-diphosphate + [thioredoxin]-dithiol [RHEA:23252]
